One subsystem of 1336250.3 (emmamglass/ProbioticsAndWomensHealth), a genome-scale metabolic model of Hallella seregens ATCC 51272: 3 reactions and 4 genes.
The model file names no subsystems; reactions are grouped by the subsystem or pathway that their identifiers have in BiGG, VMH, KEGG or MetaCyc, so a group may be only a fragment of its pathway.
The model names genes by KEGG entries, such as now:GBF35_11770. These are probably homologs, not this organism's own genes.

1. (R)-Prunasin beta-D-glucohydrolase, EC 3.2.1.118
   H2O + (R)-Prunasin <=> Mandelonitrile + ALPHA-D-GLUCOSE  (cytosol)
   Genes: now:GBF35_11770 or noa:BKM31_32915 or poc:NCTC13071_02000 or lpk:LACPI_0678

2. amygdalin beta-glucosidase, EC 3.2.1.117
   (R)-Prunasin + ALPHA-D-GLUCOSE <=> (R)-Amygdalin + H2O  (cytosol)
   Genes: now:GBF35_11770 or noa:BKM31_32915 or poc:NCTC13071_02000 or lpk:LACPI_0678

3. rxn40387_c
   UDP-glucose + (R)-Prunasin <=> UDP + (R)-Amygdalin  (cytosol)

Genes: now:GBF35_11770, noa:BKM31_32915, poc:NCTC13071_02000, lpk:LACPI_0678

Subsystem: Cyanoamino acid metabolism